Lipid metabolism > lipid-A biosynthesis > UDP-3-O-acyl N-acetylglucosamine deacetylase (LpxC)
Beta vulgaris subsp. vulgaris, MapMan bin assignment (MapMan store resource 534)

Identifier: 5.6.2
Parent bin: Lipid metabolism > lipid-A biosynthesis

Genes assigned to this bin (1):
- bv2_038710_frfa
